RNA biosynthesis > transcriptional regulation > transcription factor (VOZ)
Zoysia japonica ssp. nagirizaki, MapMan bin assignment (PLAZA 5.0)

Identifier: 15.5.34
Parent bin: RNA biosynthesis > transcriptional regulation

Genes assigned to this bin (3):
- Zjn_sc00012.1.g03970.1.am.mkhc
- Zjn_sc00009.1.g11790.1.sm.mkhc
- Zjn_sc00027.1.g04500.1.am.mkhc
